Pathway: Bladder cancer - Macaca mulatta (rhesus monkey)
KEGG pathway mcc05219
Organism: Macaca mulatta (rhesus monkey) (Eukaryotes > Animals > Mammals > Primates)
Genes are placed on KEGG's reference pathway by orthology. The organism may not use every step.
Class: Human Diseases > Cancer: specific types

The urothelium covers the luminal surface of almost the entire urinary tract, extending from the renal pelvis, through the ureter and bladder, to the proximal urethra. The majority of urothelial carcinoma are bladder carcinomas, and urothelial carcinomas of the renal pelvis and ureter account for only approximately 7% of the total. Urothelial tumours arise and evolve through divergent phenotypic pathways. Some tumours progress from urothelial hyperplasia to low-grade non-invasive superficial papillary tumours. More aggressive variants arise either from flat, high-grade carcinoma in situ (CIS) and progress to invasive tumours, or they arise de novo as invasive tumours. Low-grade papillary tumors frequently show a constitutive activation of the receptor tyrosine kinase-Ras pathway, exhibiting activating mutations in the HRAS and fibroblast growth factor receptor 3 (FGFR3) genes. In contrast, CIS and invasive tumors frequently show alterations in the TP53 and RB genes and pathways. Invasion and metastases are promoted by several factors that alter the tumour microenvironment, including the aberrant expression of E-cadherins (E-cad), matrix metalloproteinases (MMPs), angiogenic factors such as vascular endothelial growth factor (VEGF).

Interactions and regulation (reference wiring, genes placed by orthology):
Key: -> activation, -| inhibition, => induced expression, =| repressed expression, --- binding, -+- dissociation, ..> indirect effect, -/- lost interaction, ... state change.
HRAS -> BRAF/RAF1/ARAF
BRAF/RAF1/ARAF -> MAP2K1/MAP2K2 (phosphorylation)
MAP2K1/MAP2K2 -> MAPK1/MAPK3 (phosphorylation)
MAPK1/MAPK3 -> RPS6KA5 (phosphorylation)
FGFR3 ..> HRAS/KRAS/NRAS
HRAS/KRAS/NRAS -> BRAF/RAF1/ARAF
RASSF1 -/- HRAS/KRAS/NRAS
DAPK1/DAPK2/DAPK3 -/- MAPK1/MAPK3
CDKN2A -/- MDM2
MDM2 -| TP53
CDKN1A -/- the complex of CDK4 + CCND1
the complex of CDK4 + CCND1 phosphorylates RB1
CDKN2A -/- the complex of CDK4 + CCND1
E2F1/E2F2/E2F3 -+- RB1
EGF -> ERBB2; EGFR

Genes:
TYMP (716161): thymidine phosphorylase isoform X2 [K00758; EC 2.4.2.4]
MMP1 (703653): interstitial collagenase [K01388; EC 3.4.24.7]
MMP2 (698478): 72 kDa type IV collagenase [K01398; EC 3.4.24.24]
MMP9 (708084): matrix metalloproteinase-9 precursor [K01403; EC 3.4.24.35]
CDK4 (715650): cyclin-dependent kinase 4 [K02089; EC 2.7.11.22]
HRAS (698830): GTPase HRas [K02833]
EGF (698619): pro-epidermal growth factor isoform X2 [K04357]
EGFR (613027): epidermal growth factor receptor isoform X1 [K04361; EC 2.7.10.1]
BRAF (693554): serine/threonine-protein kinase B-raf isoform X1 [K04365; EC 2.7.11.1]
RAF1 (694725): RAF proto-oncogene serine/threonine-protein kinase [K04366; EC 2.7.11.1]
MAP2K1 (710415): dual specificity mitogen-activated protein kinase kinase 1 [K04368; EC 2.7.12.2]
MAP2K2 (721821): dual specificity mitogen-activated protein kinase kinase 2 isoform X1 [K04369; EC 2.7.12.2]
MAPK1 (698569): mitogen-activated protein kinase 1 [K04371; EC 2.7.11.24]
MAPK3 (708938): mitogen-activated protein kinase 3 isoform X1 [K04371; EC 2.7.11.24]
MYC (694626): myc proto-oncogene protein [K04377]
RPS6KA5 (699798): ribosomal protein S6 kinase alpha-5 isoform X1 [K04445; EC 2.7.11.1]
TP53 (716170): cellular tumor antigen p53 [K04451]
CCND1 (574320): G1/S-specific cyclin-D1 [K04503]
ERBB2 (697573): receptor tyrosine-protein kinase erbB-2 isoform X1 [K05083; EC 2.7.10.1]
FGFR3 (712829): fibroblast growth factor receptor 3 isoform X10 [K05094; EC 2.7.10.1]
VEGFA (574209): vascular endothelial growth factor A isoform 1 precursor [K05448]
CDH1 (704387): cadherin-1 [K05689]
SRC (701057): proto-oncogene tyrosine-protein kinase Src [K05704; EC 2.7.10.2]
RB1 (704871): retinoblastoma-associated protein [K06618]
E2F3 (713904): transcription factor E2F3 isoform X1 [K06620]
CDKN2A (709988): cyclin-dependent kinase inhibitor 2A [K06621]
CDKN1A (719199): cyclin-dependent kinase inhibitor 1 [K06625]
MDM2 (718284): E3 ubiquitin-protein ligase Mdm2 [K06643; EC 2.3.2.27]
KRAS (707977): GTPase KRas [K07827]
NRAS (709089): GTPase NRas [K07828]
HBEGF (695559): proheparin-binding EGF-like growth factor precursor [K08523]
DAPK1 (694315): death-associated protein kinase 1 [K08803; EC 2.7.11.1]
DAPK2 (706421): death-associated protein kinase 2 isoform X4 [K08803; EC 2.7.11.1]
DAPK3 (714221): death-associated protein kinase 3 [K08803; EC 2.7.11.1]
ARAF (707169): serine/threonine-protein kinase A-Raf [K08845; EC 2.7.11.1]
E2F2 (710200): transcription factor E2F2 [K09389]
RASSF1 (702385): ras association domain-containing protein 1 isoform X1 [K09850]
CXCL8 (613028): interleukin-8 precursor [K10030]
THBS1 (705413): thrombospondin-1 [K16857]
E2F1 (714126): transcription factor E2F1 [K17454]
UPK3A (717456): uroplakin-3a [K19520]
